Organism: Mus musculus (translated from human by orthology)
Evidence: text mining, prediction, high-throughput screens or automatic expansion of pathway diagrams; not curated as such by hand

Text-mined or predicted regulation:
- Prkcb (Protein kinase C beta type) acts on [this gene product] [NetworKIN; PMID 17570479]
- Rps6ka3 (Ribosomal protein S6 kinase alpha-3) acts on [this gene product] [NetworKIN; PMID 17570479]
- Gata4 (Transcription factor GATA-4) induces transcription of [this gene product] [ExTRI; PMID 21184844]
- Sp1 induces transcription of [this gene product] [ExTRI; PMID 21184844]
- Transcription factors without a cited paper, each regulates transcription of [this gene product]: Bhlhe40, E2f6, Elf1, Esrra, Etv1, Gabpa, Mbd3, Mycn, Srebf2, Zc3h8, Zeb1, Znf207, Znf318, Znf740 [ReMap, DoRothEA confidence D]; Ctcf [ENCODE-proximal, PAZAR, DoRothEA confidence D]; Egr1, Ets1 [PAZAR, ReMap, DoRothEA confidence B]; Fli1, Lyl1, Zbtb7a [ARACNe-GTEx, ReMap, DoRothEA confidence C]; Fos, Gata2, Hnf4a, Stat1, Tfap2c, Znf263 [PAZAR, DoRothEA confidence D]; Hinfp [HOCOMOCO, ReMap, DoRothEA confidence C]; Maz [ARACNe-GTEx, HOCOMOCO, ReMap, DoRothEA confidence B]
- Phosphorylation at Ser15 by Cdk5 [REACH; PMID 15980451]
- Phosphorylation at Ser17 by Mapk1 [REACH; PMID 15980451]
- Phosphorylation at Ser94 by Prkcb [KEA; PMID 17570479]
- Phosphorylation at Ser100 by Rps6ka3 [KEA; PMID 17570479]
- Phosphorylation at Ser205 by Cdk5 [REACH; PMID 15980451]

Target: Ppp1r9b
Identifier: Q6R891
Protein name: Neurabin-2